Organism: Dianthus caryophyllus
Source: CarnationCyc enzyme list, placed on PMN pathways by enzyme name (computationally predicted pathway/genome database)

Reaction steps:
1. 5-phospho-α-D-ribose 1-diphosphate + uracil => diphosphate + UMP (EC 2.4.2.9)
   enzyme: uracil phosphoribosyltransferase, encoded by DCA17673, DCA43617, DCA18823, DCA52065
2. ATP + UMP => ADP + UDP (EC 2.7.4.22, 2.7.4.14)
   enzyme: UMP kinase, encoded by DCA59690, DCA60143, DCA35841, DCA54348, DCA10823, DCA31674, DCA13157, DCA14640, DCA34401
3. ATP + UDP => ADP + UTP (EC 2.7.4.6)
   no enzyme is linked to this step in the database
4. ATP + UTP + L-glutamine + H2O => 2 H+ + ADP + phosphate + CTP + L-glutamate (EC 6.3.4.2)
   enzyme: CTP synthetase, encoded by DCA613, DCA26719, DCA26721, DCA44958, DCA10105, DCA9731, DCA42975, DCA49498

Genes (21): DCA17673, DCA43617, DCA18823, DCA52065, DCA59690, DCA60143, DCA35841, DCA54348, DCA10823, DCA31674, DCA13157, DCA14640, DCA34401, DCA613, DCA26719, DCA26721, DCA44958, DCA10105, DCA9731, DCA42975, DCA49498

This is the pathway superpathway of pyrimidine nucleobases salvage

Identifier: PWY-7208
Pathway class: Pyrimidine Nucleotide Salvage
Sub-pathways: pyrimidine nucleobases salvage I; UTP and CTP de novo biosynthesis
Evidence in the reference record: computational

Summary (from the reference record of this pathway):
General Background The essential ribonucleoside triphosphates (UTP and CTP) can be synthesized either de novo (see superpathway of pyrimidine ribonucleotides de novo biosynthesis) or by utilizing free pyrimidine bases (uracil and cytosine) or their nucleosides (uridine and cytidine) by importing them from the environment. Both free bases and nucleosides can be imported into the cell by specialized transporters [PMID 8982282, 22616996, 22857534]. On the other hand, nucleotides (which are phosphorylated) can not be imported due to their negative charge, and thus can not be salvaged from the environment. Salvage is very important for many types of organisms and cells. Studies with the plant Arabidopsis thaliana showed that uracil salvage is necessary for early development [PMID 19563437] and that uridine salvage plays a crucial role in photoassimilate allocation and partioning [PMID 21828290]. The inability to salvage uracil caused a light-dependent dramatic pale-green to albino phenotype, dwarfism and the inability to produce viable progeny in loss-of-function mutants [PMID 19563437]. In mammals it is generally accepted that only the liver and kidney maintain de novo pyrimidine and purine synthesis, and supply other tissues and organs, including the brain, with pyrimidine nucleosides (mainly uridine) and purine nucleosides and bases for nucleotide synthesis [PMID 11782482, 15772079, 16769123]. Any of the pyrimidine bases and pyrimidine nucleosides can in theory serve as a total source of pyrimidine for ribonucleoside triphosphates biosynthesis (and subsequently for deoxyribonucleoside triphosphates synthesis). It is well documented that yeast prefer to salvage nucleobases, while animals prefer the salvage of nucleosides. About This Pathway The key enzyme in the salvage of the pyrimidine nucleobase uracil is (uracil phosphoribosyltransferase (EC 2.4.2.9) (UPRT), which transfers a phosphoribosyl group from 5-phospho-α-D-ribose 1-diphosphate (PRPP) to uracil, generating UMP in a single step. The enzyme is found in archaea, bacteria, lower eukaryotes and plants [PMID 16660311, 216696, 2189783, 8856065, 11773618, 14658380]. This pathway was shown to be the major route for uracil salvage in potato tubers [PMID 12244448]. Mammals lack the enzyme, and thereby are unable to perform the one-step salvage of uracil [PMID 15685165] and are limited to recycling pyrimidine nucleosides via uridine kinases (see pyrimidine ribonucleosides salvage I). Some archaea, bacteria and lower eukaryotes that possess the enzyme cytosine deaminase (EC 3.5.4.1) are also able to salvage exogenously supplied cytosine by converting it to uracil (see pyrimidine nucleobases salvage II). Once the nucleobases are converted to UMP, it can be phosphorylated to form the RNA building blocks UTP and CTP by the enzymes that participate in the de novo biosynthetic pathway, as described in the pathway UTP and CTP de novo biosynthesis.
